FAD biosynthesis in Cohnella lubricantis

Class: Cofactor biosynthesis. Proteins placed by automatic annotation (unreviewed entries).

Sub-pathway: FAD from FMN
Step 1 of 1: FAD synthase (EC 2.7.7.2); riboflavin kinase (EC 2.7.1.26). Genes: H4Q31_04305 (A0A841T920)
  FMN + ATP + H(+) = FAD + diphosphate [RHEA:17237]
  riboflavin + ATP = FMN + ADP + H(+) [RHEA:14357]
